A KEGG organism pathway
Organism: Candidatus Micrarchaeum sp. A_DKE (Prokaryotes > Archaea > Microcaldota > Micrarchaeum)
Derived from the reference map by orthology, which does not show that the pathway is active here.
Only part of this genome's gene assignments is listed here.

## Reactions
3-Oxohexanoyl-CoA <=> Butanoyl-CoA + Acetyl-CoA. Acetyl-CoA + Butanoyl-CoA <=> CoA + 3-Oxohexanoyl-CoA (R01177, EC 2.3.1.9). Catalysed by acetyl-CoA C-acetyltransferase: Micr_00345.
Acetoacetyl-CoA <=> Acetyl-CoA. 2 Acetyl-CoA <=> CoA + Acetoacetyl-CoA (R00238, EC 2.3.1.9). Catalysed by acetyl-CoA C-acetyltransferase: Micr_00345.

The pathway described above: Fatty acid degradation - Candidatus Micrarchaeum sp. A_DKE
KEGG pathway miy00071
Class: Metabolism > Lipid metabolism
